Organism: Micromonospora inositola. Proteins placed by automatic annotation (unreviewed entries).

Sub-pathway: (S)-malate from fumarate
Step 1 of 1: fumarate hydratase (EC 4.2.1.2). Genes: fumC (GA0070613_2246, A0A1C5I4V7)
  (S)-malate = fumarate + H2O [RHEA:12460]

Sub-pathway: isocitrate from oxaloacetate
Step 1 of 2: citrate synthase (unknown stereospecificity) (EC 2.3.3.16); citrate (Si)-synthase (EC 2.3.3.1). Genes: GA0070613_5490 (A0A1C5JW52)
  oxaloacetate + acetyl-CoA + H2O = citrate + CoA + H(+) [RHEA:16845]
Step 2 of 2: aconitate hydratase (EC 4.2.1.3). Genes: GA0070613_3863 (A0A1C5J225)
  citrate = D-threo-isocitrate [RHEA:10336]

Sub-pathway: succinyl-CoA from 2-oxoglutarate (dehydrogenase route)
Step 1 of 1: dihydrolipoyllysine-residue succinyltransferase (EC 2.3.1.61); oxoglutarate dehydrogenase (succinyl-transferring) (EC 1.2.4.2). Genes: GA0070613_2886 (A0A1C5IHV4)
  N(6)-[(R)-dihydrolipoyl]-L-lysyl-[protein] + succinyl-CoA = N(6)-[(R)-S(8)-succinyldihydrolipoyl]-L-lysyl-[protein] + CoA [RHEA:15213]
  N(6)-[(R)-lipoyl]-L-lysyl-[protein] + 2-oxoglutarate + H(+) = N(6)-[(R)-S(8)-succinyldihydrolipoyl]-L-lysyl-[protein] + CO2 [RHEA:12188]

Sub-pathway: succinate from succinyl-CoA (ligase route)
Step 1 of 1: succinate--CoA ligase (ADP-forming) (EC 6.2.1.5); succinate--CoA ligase (GDP-forming) (EC 6.2.1.4). Genes: sucC (GA0070613_2723, A0A1C5IEV4), sucD (GA0070613_2724, A0A1C5IFL1)
  succinate + ATP + CoA = succinyl-CoA + ADP + phosphate [RHEA:17661]
  GTP + succinate + CoA = succinyl-CoA + GDP + phosphate [RHEA:22120]

Not placed at a step:
Other members. Genes: GA0070613_1339 (A0A1C5HHI1), GA0070613_5019 (A0A1C5JPZ1)

Pathway: tricarboxylic acid cycle (carbohydrate metabolism) in Micromonospora inositola.
